Organism: Mycobacterium aquaticum. Proteins placed by automatic annotation (unreviewed entries).

Member: phosphatidylglycerol--prolipoprotein diacylglyceryl transferase (EC 2.5.1.145). Genes: lgt (BST13_04620, A0A1X0B8J0)
  L-cysteinyl-[prolipoprotein] + a 1,2-diacyl-sn-glycero-3-phospho-(1'-sn-glycerol) = an S-1,2-diacyl-sn-glyceryl-L-cysteinyl-[prolipoprotein] + sn-glycerol 1-phosphate + H(+) [RHEA:56712]

Pathway: lipoprotein biosynthesis (diacylglyceryl transfer) (protein modification) in Mycobacterium aquaticum.
